Cell cycle organisation > cytokinesis > phragmoplast disassembly > NACK-PQR signalling pathway > microtubule-destabilizing kinesin (NACK)
Fragaria vesca, MapMan bin assignment (PLAZA 5.0)

Identifier: 13.4.4.1.1
Parent bin: Cell cycle organisation > cytokinesis > phragmoplast disassembly > NACK-PQR signalling pathway

Genes assigned to this bin (1):
- FvH4_1g09380
